EMBL GEMs Kushneria aurantia DSM 21353: Glycerophospholipid metabolism (part 1 of 2)
Organism: Kushneria aurantia DSM 21353
171 reactions and 22 genes.
The model file names no subsystems; reactions are grouped by the subsystem or pathway that their identifiers have in BiGG, VMH, KEGG or MetaCyc, so a group may be only a fragment of its pathway.

reaction | equation | compartment | EC | gene rule | PMID
ACPPAT120: Acyl-(acyl carrier protein):phosphate acyltransferase (C12:0) | Dodecanoyl-ACP (n-C12:0ACP) + H+ + Phosphate -> Acyl carrier protein + Dodecanoly-phosphate (n-C12:0) | cytosol | - | WP_019951636.1 and WP_019951639.1 | -
APH120: Acylphosphatase (C12:0) | Dodecanoly-phosphate (n-C12:0) + H2O -> Dodecanoate (n-C12:0) + 2 H+ + Phosphate | cytosol | - | WP_019950301.1 | -
2AGPEAT120: 2-acyl-glycerophospho-ethanolamine acyltransferase (n-C12:0) | 2-Acyl-sn-glycero-3-phosphoethanolamine (n-C12:0) + ATP + Dodecanoate (n-C12:0) -> AMP + Phosphatidylethanolamine (didodecanoyl, n-C12:0) + Diphosphate | cytosol | - | WP_019950738.1 | -
2AGPGAT120: 2-acyl-glycerophospho-glycerol acyltransferase (n-C12:0) | 2-Acyl-sn-glycero-3-phosphoglycerol (n-C12:0) + ATP + Dodecanoate (n-C12:0) -> AMP + Phosphatidylglycerol (didodecanoyl, n-C12:0) + Diphosphate | cytosol | - | WP_019950738.1 | -
ACPPAT140: Acyl-(acyl carrier protein):phosphate acyltransferase (C14:0) | H+ + Myristoyl-ACP (n-C14:0ACP) + Phosphate -> Acyl carrier protein + Tetradecanoyl-phosphate (n-C14:0) | cytosol | - | WP_019951636.1 and WP_019951639.1 | -
APH140: Acylphosphatase (C14:0) | H2O + Tetradecanoyl-phosphate (n-C14:0) -> 2 H+ + Phosphate + Tetradecanoate (n-C14:0) | cytosol | - | WP_019950301.1 | -
2AGPEAT140: 2-acyl-glycerophospho-ethanolamine acyltransferase (n-C14:0) | 2-Acyl-sn-glycero-3-phosphoethanolamine (n-C14:0) + ATP + Tetradecanoate (n-C14:0) -> AMP + Phosphatidylethanolamine (ditetradecanoyl, n-C14:0) + Diphosphate | cytosol | - | WP_019950738.1 | -
2AGPGAT140: 2-acyl-glycerophospho-glycerol acyltransferase (n-C14:0) | 2-Acyl-sn-glycero-3-phosphoglycerol (n-C14:0) + ATP + Tetradecanoate (n-C14:0) -> AMP + Phosphatidylglycerol (ditetradecanoyl, n-C14:0) + Diphosphate | cytosol | - | WP_019950738.1 | -
ACPPAT141: Acyl-(acyl carrier protein):phosphate acyltransferase (C14:1) | H+ + Phosphate + Cis-tetradec-7-enoyl-[acyl-carrier protein] (n-C14:1) -> Acyl carrier protein + Tetradecanoyl-phosphate (n-C14:1) | cytosol | - | WP_019951636.1 and WP_019951639.1 | -
APH141: Acylphosphatase (C14:1) | H2O + Tetradecanoyl-phosphate (n-C14:1) -> 2 H+ + Phosphate + Tetradecenoate (n-C14:1) | cytosol | - | WP_019950301.1 | -
2AGPEAT141: 2-acyl-glycerophospho-ethanolamine acyltransferase (n-C14:1) | 2-Acyl-sn-glycero-3-phosphoethanolamine (n-C14:1) + ATP + Tetradecenoate (n-C14:1) -> AMP + Phosphatidylethanolamine (ditetradec-7-enoyl, n-C14:1) + Diphosphate | cytosol | - | WP_019950738.1 | -
2AGPGAT141: 2-acyl-glycerophospho-glycerol acyltransferase (n-C14:1) | 2-Acyl-sn-glycero-3-phosphoglycerol (n-C14:1) + ATP + Tetradecenoate (n-C14:1) -> AMP + Phosphatidylglycerol (ditetradec-7-enoyl, n-C14:1) + Diphosphate | cytosol | - | WP_019950738.1 | -
ACPPAT160: Acyl-(acyl carrier protein):phosphate acyltransferase (C16:0) | H+ + Palmitoyl-ACP (n-C16:0ACP) + Phosphate -> Acyl carrier protein + Hexadecanoyl-phosphate (n-C16:0) | cytosol | - | WP_019951636.1 and WP_019951639.1 | -
APH160: Acylphosphatase (C16:0) | H2O + Hexadecanoyl-phosphate (n-C16:0) -> 2 H+ + Hexadecanoate (n-C16:0) + Phosphate | cytosol | - | WP_019950301.1 | -
2AGPEAT160: 2-acyl-glycerophospho-ethanolamine acyltransferase (n-C16:0) | 2-Acyl-sn-glycero-3-phosphoethanolamine (n-C16:0) + ATP + Hexadecanoate (n-C16:0) -> AMP + Phosphatidylethanolamine (dihexadecanoyl, n-C16:0) + Diphosphate | cytosol | 2.3.1.40 | WP_019950738.1 | -
2AGPGAT160: 2-acyl-glycerophospho-glycerol acyltransferase (n-C16:0) | 2-Acyl-sn-glycero-3-phosphoglycerol (n-C16:0) + ATP + Hexadecanoate (n-C16:0) -> AMP + Phosphatidylglycerol (dihexadecanoyl, n-C16:0) + Diphosphate | cytosol | - | WP_019950738.1 | -
ACPPAT161: Acyl-(acyl carrier protein):phosphate acyltransferase (C16:1) | H+ + Cis-hexadec-9-enoyl-[acyl-carrier protein] (n-C16:1) + Phosphate -> Acyl carrier protein + Hexadecanoyl-phosphate (n-C16:1) | cytosol | - | WP_019951636.1 and WP_019951639.1 | -
APH161: Acylphosphatase (C16:1) | H2O + Hexadecanoyl-phosphate (n-C16:1) -> 2 H+ + Hexadecenoate (n-C16:1) + Phosphate | cytosol | - | WP_019950301.1 | -
2AGPEAT161: 2-acyl-glycerophospho-ethanolamine acyltransferase (n-C16:1) | 2-Acyl-sn-glycero-3-phosphoethanolamine (n-C16:1) + ATP + Hexadecenoate (n-C16:1) -> AMP + Phosphatidylethanolamine (dihexadec-9enoyl, n-C16:1) + Diphosphate | cytosol | - | WP_019950738.1 | -
2AGPGAT161: 2-acyl-glycerophospho-glycerol acyltransferase (n-C16:1) | 2-Acyl-sn-glycero-3-phosphoglycerol (n-C16:1) + ATP + Hexadecenoate (n-C16:1) -> AMP + Phosphatidylglycerol (dihexadec-9-enoyl, n-C16:1) + Diphosphate | cytosol | - | WP_019950738.1 | -
ACPPAT180: Acyl-(acyl carrier protein):phosphate acyltransferase (C18:0) | H+ + Octadecanoyl-ACP (n-C18:0ACP) + Phosphate -> Acyl carrier protein + Octadecanoyl-phosphate (n-C18:0) | cytosol | - | WP_019951636.1 and WP_019951639.1 | -
APH180: Acylphosphatase (C18:0) | H2O + Octadecanoyl-phosphate (n-C18:0) -> 2 H+ + Octadecanoate (n-C18:0) + Phosphate | cytosol | - | WP_019950301.1 | -
2AGPEAT180: 2-acyl-glycerophospho-ethanolamine acyltransferase (n-C18:0) | 2-Acyl-sn-glycero-3-phosphoethanolamine (n-C18:0) + ATP + Octadecanoate (n-C18:0) -> AMP + Phosphatidylethanolamine (dioctadecanoyl, n-C18:0) + Diphosphate | cytosol | 2.3.1.40 | WP_019950738.1 | -
2AGPGAT180: 2-acyl-glycerophospho-glycerol acyltransferase (n-C18:0) | 2-Acyl-sn-glycero-3-phosphoglycerol (n-C18:0) + ATP + Octadecanoate (n-C18:0) -> AMP + Phosphatidylglycerol (dioctadecanoyl, n-C18:0) + Diphosphate | cytosol | - | WP_019950738.1 | -
ACPPAT181: Acyl-(acyl carrier protein):phosphate acyltransferase (C18:1) | H+ + Cis-octadec-11-enoyl-[acyl-carrier protein] (n-C18:1) + Phosphate -> Acyl carrier protein + Octadecanoyl-phosphate (n-C18:1) | cytosol | - | WP_019951636.1 and WP_019951639.1 | -
APH181: Acylphosphatase (C18:1) | H2O + Octadecanoyl-phosphate (n-C18:1) -> 2 H+ + Octadecenoate (n-C18:1) + Phosphate | cytosol | - | WP_019950301.1 | -
2AGPEAT181: 2-acyl-glycerophospho-ethanolamine acyltransferase (n-C18:1) | 2-Acyl-sn-glycero-3-phosphoethanolamine (n-C18:1) + ATP + Octadecenoate (n-C18:1) -> AMP + Phosphatidylethanolamine (dioctadec-11-enoyl, n-C18:1) + Diphosphate | cytosol | - | WP_019950738.1 | -
2AGPGAT181: 2-acyl-glycerophospho-glycerol acyltransferase (n-C18:1) | 2-Acyl-sn-glycero-3-phosphoglycerol (n-C18:1) + ATP + Octadecenoate (n-C18:1) -> AMP + Phosphatidylglycerol (dioctadec-11-enoyl, n-C18:1) + Diphosphate | cytosol | - | WP_019950738.1 | -
ALR4x: Aldose reductase (acetol) | Acetol + H+ + NADH -> (R)-Propane-1,2-diol + NAD+ | cytosol | - | WP_019952934.1 | -
DAGK160: Diacylglycerol kinase (n-C16:0) | 1,2-Diacyl-sn-glycerol (dihexadecanoyl, n-C16:0) + ATP -> ADP + H+ + 1,2-dihexadecanoyl-sn-glycerol 3-phosphate | cytosol | 2.7.1.107 | WP_019951220.1 | -
DASYN160: CDP-diacylglycerol synthetase (n-C16:0) | CTP + H+ + 1,2-dihexadecanoyl-sn-glycerol 3-phosphate -> CDP-1,2-dihexadecanoylglycerol + Diphosphate | cytosol | 2.7.7.41 | WP_019950645.1 | -
CDPPT160 | CDP-1,2-dihexadecanoylglycerol + Myo-Inositol -> CMP + H+ + Phosphatidyl 1D myo inositol | cytosol | - | - | -
PGSA160: Phosphatidylglycerol synthase (n-C16:0) | CDP-1,2-dihexadecanoylglycerol + Glycerol 3-phosphate -> CMP + H+ + Phosphatidylglycerophosphate (dihexadecanoyl, n-C16:0) | cytosol | 2.7.8.5 | WP_019952895.1 | -
PGPP160: Phosphatidylglycerol phosphate phosphatase (n-C16:0) | H2O + Phosphatidylglycerophosphate (dihexadecanoyl, n-C16:0) -> Phosphatidylglycerol (dihexadecanoyl, n-C16:0) + Phosphate | cytosol | 3.1.3.27 | WP_019951951.1 | -
PSSA160: Phosphatidylserine syntase (n-C16:0) | CDP-1,2-dihexadecanoylglycerol + L-Serine -> CMP + H+ + Phosphatidylserine (dihexadecanoyl, n-C16:0) | cytosol | 2.7.8.8 | WP_019952299.1 | -
PSD160: Phosphatidylserine decarboxylase (n-C16:0) | H+ + Phosphatidylserine (dihexadecanoyl, n-C16:0) -> CO2 + Phosphatidylethanolamine (dihexadecanoyl, n-C16:0) | cytosol | 4.1.1.65 | WP_019953123.1 | -
GPDDA1: Glycerophosphodiester phosphodiesterase (Glycerophosphocholine) | Sn-Glycero-3-phosphocholine + H2O -> Choline + Glycerol 3-phosphate + H+ | cytosol | 3.1.4.46 | WP_019951829.1 | -
G3PAT120: Glycerol-3-phosphate acyltransferase (C12:0) | Dodecanoyl-ACP (n-C12:0ACP) + Glycerol 3-phosphate -> 1-dodecanoyl-sn-glycerol 3-phosphate + Acyl carrier protein | cytosol | 2.3.1.15 | WP_019951716.1 | -
AGPAT120: 1-tetradecanoyl-sn-glycerol 3-phosphate O-acyltransferase (n-C12:0) | 1-dodecanoyl-sn-glycerol 3-phosphate + Dodecanoyl-ACP (n-C12:0ACP) -> Acyl carrier protein + 1,2-didodecanoyl-sn-glycerol 3-phosphate | cytosol | 2.3.1.51 | WP_019951423.1 or WP_026351707.1 | -
DASYN120: CDP-diacylglycerol synthetase (n-C12:0) | CTP + H+ + 1,2-didodecanoyl-sn-glycerol 3-phosphate -> CDP-1,2-didodecanoylglycerol + Diphosphate | cytosol | 2.7.7.41 | WP_019950645.1 | -
PGSA120: Phosphatidylglycerol synthase (n-C12:0) | CDP-1,2-didodecanoylglycerol + Glycerol 3-phosphate -> CMP + H+ + Phosphatidylglycerophosphate (didodecanoyl, n-C12:0) | cytosol | 2.7.8.5 | WP_019952895.1 | -
PGPP120: Phosphatidylglycerol phosphate phosphatase (n-C14:0) | H2O + Phosphatidylglycerophosphate (didodecanoyl, n-C12:0) -> Phosphatidylglycerol (didodecanoyl, n-C12:0) + Phosphate | cytosol | 3.1.3.27 | WP_019951951.1 | -
PSSA120: Phosphatidylserine syntase (n-C12:0) | CDP-1,2-didodecanoylglycerol + L-Serine -> CMP + H+ + Phosphatidylserine (didodecanoyl, n-C12:0) | cytosol | 2.7.8.8 | WP_019952299.1 | -
PSD120: Phosphatidylserine decarboxylase (n-C12:0) | H+ + Phosphatidylserine (didodecanoyl, n-C12:0) -> CO2 + Phosphatidylethanolamine (didodecanoyl, n-C12:0) | cytosol | 4.1.1.65 | WP_019953123.1 | -
PAPA120: Phosphatidate phosphatase (n-C12:0) | H2O + 1,2-didodecanoyl-sn-glycerol 3-phosphate -> 1,2-Diacyl-sn-glycerol (didodecanoyl, n-C12:0) + Phosphate | cytosol | - | - | -
DAGK120: Diacylglycerol kinase (n-C12:0) | 1,2-Diacyl-sn-glycerol (didodecanoyl, n-C12:0) + ATP -> ADP + H+ + 1,2-didodecanoyl-sn-glycerol 3-phosphate | cytosol | - | WP_019951220.1 | -
G3PAT140: Glycerol-3-phosphate acyltransferase (C14:0) | Glycerol 3-phosphate + Myristoyl-ACP (n-C14:0ACP) -> 1-tetradecanoyl-sn-glycerol 3-phosphate + Acyl carrier protein | cytosol | 2.3.1.15 | - | -
AGPAT140: 1-tetradecanoyl-sn-glycerol 3-phosphate O-acyltransferase (n-C14:0) | 1-tetradecanoyl-sn-glycerol 3-phosphate + Myristoyl-ACP (n-C14:0ACP) -> Acyl carrier protein + 1,2-ditetradecanoyl-sn-glycerol 3-phosphate | cytosol | 2.3.1.51 | WP_019951423.1 | -
DASYN140: CDP-diacylglycerol synthetase (n-C14:0) | CTP + H+ + 1,2-ditetradecanoyl-sn-glycerol 3-phosphate -> CDP-1,2-ditetradecanoylglycerol + Diphosphate | cytosol | 2.7.7.41 | - | -
PGSA140: Phosphatidylglycerol synthase (n-C14:0) | CDP-1,2-ditetradecanoylglycerol + Glycerol 3-phosphate -> CMP + H+ + Phosphatidylglycerophosphate (ditetradecanoyl, n-C14:0) | cytosol | - | WP_019952895.1 | -
PSSA140: Phosphatidylserine syntase (n-C14:0) | CDP-1,2-ditetradecanoylglycerol + L-Serine -> CMP + H+ + Phosphatidylserine (ditetradecanoyl, n-C14:0) | cytosol | - | - | -
PSD140: Phosphatidylserine decarboxylase (n-C14:0) | H+ + Phosphatidylserine (ditetradecanoyl, n-C14:0) -> CO2 + Phosphatidylethanolamine (ditetradecanoyl, n-C14:0) | cytosol | - | - | -
PAPA140: Phosphatidate phosphatase (n-C14:0) | H2O + 1,2-ditetradecanoyl-sn-glycerol 3-phosphate -> 1,2-Diacyl-sn-glycerol (ditetradecanoyl, n-C14:0) + Phosphate | cytosol | - | - | -
DAGK140: Diacylglycerol kinase (n-C14:0) | 1,2-Diacyl-sn-glycerol (ditetradecanoyl, n-C14:0) + ATP -> ADP + H+ + 1,2-ditetradecanoyl-sn-glycerol 3-phosphate | cytosol | - | WP_019951220.1 | -
G3PAT141: Glycerol-3-phosphate acyltransferase (C14:1) | Glycerol 3-phosphate + Cis-tetradec-7-enoyl-[acyl-carrier protein] (n-C14:1) -> 1-tetradec-7-enoyl-sn-glycerol 3-phosphate + Acyl carrier protein | cytosol | 2.3.1.15 | - | -
AGPAT141: 1-tetradec-7-enoyl-sn-glycerol 3-phosphate O-acyltransferase (n-C14:1) | 1-tetradec-7-enoyl-sn-glycerol 3-phosphate + Cis-tetradec-7-enoyl-[acyl-carrier protein] (n-C14:1) -> Acyl carrier protein + 1,2-ditetradec-7-enoyl-sn-glycerol 3-phosphate | cytosol | 2.3.1.51 | WP_019951423.1 | -
DASYN141: CDP-diacylglycerol synthetase (n-C14:1) | CTP + H+ + 1,2-ditetradec-7-enoyl-sn-glycerol 3-phosphate -> CDP-1,2-ditetradec-7-enoylglycerol + Diphosphate | cytosol | 2.7.7.41 | - | -
PGSA141: Phosphatidylglycerol synthase (n-C14:1) | CDP-1,2-ditetradec-7-enoylglycerol + Glycerol 3-phosphate -> CMP + H+ + Phosphatidylglycerophosphate (ditetradec-7-enoyl, n-C14:1) | cytosol | - | WP_019952895.1 | -
PSSA141: Phosphatidylserine syntase (n-C14:1) | CDP-1,2-ditetradec-7-enoylglycerol + L-Serine -> CMP + H+ + Phosphatidylserine (ditetradec-7-enoyl, n-C14:1) | cytosol | - | - | -
PSD141: Phosphatidylserine decarboxylase (n-C14:1) | H+ + Phosphatidylserine (ditetradec-7-enoyl, n-C14:1) -> CO2 + Phosphatidylethanolamine (ditetradec-7-enoyl, n-C14:1) | cytosol | - | - | -
PAPA141: Phosphatidate phosphatase (n-C14:1) | H2O + 1,2-ditetradec-7-enoyl-sn-glycerol 3-phosphate -> 1,2-Diacyl-sn-glycerol (ditetradec-7-enoyl, n-C14:1) + Phosphate | cytosol | - | - | -
DAGK141: Diacylglycerol kinase (n-C14:1) | 1,2-Diacyl-sn-glycerol (ditetradec-7-enoyl, n-C14:1) + ATP -> ADP + H+ + 1,2-ditetradec-7-enoyl-sn-glycerol 3-phosphate | cytosol | - | WP_019951220.1 | -
G3PAT160: Glycerol-3-phosphate acyltransferase (C16:0) | Glycerol 3-phosphate + Palmitoyl-ACP (n-C16:0ACP) -> 1-hexadecanoyl-sn-glycerol 3-phosphate + Acyl carrier protein | cytosol | 2.3.1.15 | WP_019951716.1 | -
AGPAT160: 1-hexadecanoyl-sn-glycerol 3-phosphate O-acyltransferase (n-C16:0) | 1-hexadecanoyl-sn-glycerol 3-phosphate + Palmitoyl-ACP (n-C16:0ACP) -> Acyl carrier protein + 1,2-dihexadecanoyl-sn-glycerol 3-phosphate | cytosol | 2.3.1.51 | WP_019951423.1 or WP_019951932.1 or WP_026351707.1 | -
G3PAT161: Glycerol-3-phosphate acyltransferase (C16:1) | Glycerol 3-phosphate + Cis-hexadec-9-enoyl-[acyl-carrier protein] (n-C16:1) -> 1-hexadec-9-enoyl-sn-glycerol 3-phosphate + Acyl carrier protein | cytosol | 2.3.1.15 | WP_019951716.1 | -
AGPAT161: 1-hexadec-7-enoyl-sn-glycerol 3-phosphate O-acyltransferase (n-C16:1) | 1-hexadec-9-enoyl-sn-glycerol 3-phosphate + Cis-hexadec-9-enoyl-[acyl-carrier protein] (n-C16:1) -> Acyl carrier protein + 1,2-dihexadec-9-enoyl-sn-glycerol 3-phosphate | cytosol | 2.3.1.51 | WP_019951423.1 or WP_026351707.1 | -
DASYN161: CDP-diacylglycerol synthetase (n-C16:1) | CTP + H+ + 1,2-dihexadec-9-enoyl-sn-glycerol 3-phosphate -> CDP-1,2-dihexadec-9-enoylglycerol + Diphosphate | cytosol | 2.7.7.41 | WP_019950645.1 | -
PGSA161: Phosphatidylglycerol synthase (n-C16:1) | CDP-1,2-dihexadec-9-enoylglycerol + Glycerol 3-phosphate -> CMP + H+ + Phosphatidylglycerophosphate (dihexadec-9-enoyl, n-C16:1) | cytosol | 2.7.8.5 | WP_019952895.1 | -
PGPP161: Phosphatidylglycerol phosphate phosphatase (n-C16:1) | H2O + Phosphatidylglycerophosphate (dihexadec-9-enoyl, n-C16:1) -> Phosphatidylglycerol (dihexadec-9-enoyl, n-C16:1) + Phosphate | cytosol | 3.1.3.27 | WP_019951951.1 | -
PSSA161: Phosphatidylserine syntase (n-C16:1) | CDP-1,2-dihexadec-9-enoylglycerol + L-Serine -> CMP + H+ + Phosphatidylserine (dihexadec-9-enoyl, n-C16:1) | cytosol | 2.7.8.8 | WP_019952299.1 | -
PSD161: Phosphatidylserine decarboxylase (n-C16:1) | H+ + Phosphatidylserine (dihexadec-9-enoyl, n-C16:1) -> CO2 + Phosphatidylethanolamine (dihexadec-9enoyl, n-C16:1) | cytosol | 4.1.1.65 | WP_019953123.1 | -
PAPA161: Phosphatidate phosphatase (n-C16:1) | H2O + 1,2-dihexadec-9-enoyl-sn-glycerol 3-phosphate -> 1,2-Diacyl-sn-glycerol (dihexadec-9-enoyl, n-C16:1) + Phosphate | cytosol | - | - | -
DAGK161: Diacylglycerol kinase (n-C16:1) | 1,2-Diacyl-sn-glycerol (dihexadec-9-enoyl, n-C16:1) + ATP -> ADP + H+ + 1,2-dihexadec-9-enoyl-sn-glycerol 3-phosphate | cytosol | - | WP_019951220.1 | -
G3PAT180: Glycerol-3-phosphate acyltransferase (C18:0) | Glycerol 3-phosphate + Octadecanoyl-ACP (n-C18:0ACP) -> 1-octadecanoyl-sn-glycerol 3-phosphate + Acyl carrier protein | cytosol | 2.3.1.15 | WP_019951716.1 | -
AGPAT180: 1-octadecanoyl-sn-glycerol 3-phosphate O-acyltransferase (n-C18:0) | 1-octadecanoyl-sn-glycerol 3-phosphate + Octadecanoyl-ACP (n-C18:0ACP) -> Acyl carrier protein + 1,2-dioctadecanoyl-sn-glycerol 3-phosphate | cytosol | 2.3.1.51 | WP_019951423.1 or WP_026351707.1 | -
DASYN180: CDP-diacylglycerol synthetase (n-C18:0) | CTP + H+ + 1,2-dioctadecanoyl-sn-glycerol 3-phosphate -> CDP-1,2-dioctadecanoylglycerol + Diphosphate | cytosol | 2.7.7.41 | WP_019950645.1 | -
PGSA180: Phosphatidylglycerol synthase (n-C18:0) | CDP-1,2-dioctadecanoylglycerol + Glycerol 3-phosphate -> CMP + H+ + Phosphatidylglycerophosphate (dioctadecanoyl, n-C18:0) | cytosol | 2.7.8.5 | WP_019952895.1 | -
PGPP180: Phosphatidylglycerol phosphate phosphatase (n-C18:0) | H2O + Phosphatidylglycerophosphate (dioctadecanoyl, n-C18:0) -> Phosphatidylglycerol (dioctadecanoyl, n-C18:0) + Phosphate | cytosol | 3.1.3.27 | WP_019951951.1 | -
PSSA180: Phosphatidylserine syntase (n-C18:0) | CDP-1,2-dioctadecanoylglycerol + L-Serine -> CMP + H+ + Phosphatidylserine (dioctadecanoyl, n-C18:0) | cytosol | 2.7.8.8 | WP_019952299.1 | -
PSD180: Phosphatidylserine decarboxylase (n-C18:0) | H+ + Phosphatidylserine (dioctadecanoyl, n-C18:0) -> CO2 + Phosphatidylethanolamine (dioctadecanoyl, n-C18:0) | cytosol | 4.1.1.65 | WP_019953123.1 | -
PAPA180: Phosphatidate phosphatase (n-C18:0) | H2O + 1,2-dioctadecanoyl-sn-glycerol 3-phosphate -> 1,2-Diacyl-sn-glycerol (dioctadecanoyl, n-C18:0) + Phosphate | cytosol | - | - | -
DAGK180: Diacylglycerol kinase (n-C18:0) | 1,2-Diacyl-sn-glycerol (dioctadecanoyl, n-C18:0) + ATP -> ADP + H+ + 1,2-dioctadecanoyl-sn-glycerol 3-phosphate | cytosol | - | WP_019951220.1 | -
G3PAT181: Glycerol-3-phosphate acyltransferase (C18:1) | Glycerol 3-phosphate + Cis-octadec-11-enoyl-[acyl-carrier protein] (n-C18:1) -> 1-octadec-11-enoyl-sn-glycerol 3-phosphate + Acyl carrier protein | cytosol | 2.3.1.15 | WP_019951716.1 | -
AGPAT181: 1-octadec-7-enoyl-sn-glycerol 3-phosphate O-acyltransferase (n-C18:1) | 1-octadec-11-enoyl-sn-glycerol 3-phosphate + Cis-octadec-11-enoyl-[acyl-carrier protein] (n-C18:1) -> Acyl carrier protein + 1,2-dioctadec-11-enoyl-sn-glycerol 3-phosphate | cytosol | 2.3.1.51 | WP_019951423.1 or WP_026351707.1 | -
DASYN181: CDP-diacylglycerol synthetase (n-C18:1) | CTP + H+ + 1,2-dioctadec-11-enoyl-sn-glycerol 3-phosphate -> CDP-1,2-dioctadec-11-enoylglycerol + Diphosphate | cytosol | 2.7.7.41 | WP_019950645.1 | -
PGSA181: Phosphatidylglycerol synthase (n-C18:1) | CDP-1,2-dioctadec-11-enoylglycerol + Glycerol 3-phosphate -> CMP + H+ + Phosphatidylglycerophosphate (dioctadec-11-enoyl, n-C18:1) | cytosol | 2.7.8.5 | WP_019952895.1 | -
PGPP181: Phosphatidylglycerol phosphate phosphatase (n-C18:1) | H2O + Phosphatidylglycerophosphate (dioctadec-11-enoyl, n-C18:1) -> Phosphatidylglycerol (dioctadec-11-enoyl, n-C18:1) + Phosphate | cytosol | 3.1.3.27 | WP_019951951.1 | -
PSSA181: Phosphatidylserine syntase (n-C18:1) | CDP-1,2-dioctadec-11-enoylglycerol + L-Serine -> CMP + H+ + Phosphatidylserine (dioctadec-11-enoyl, n-C18:1) | cytosol | 2.7.8.8 | WP_019952299.1 | -
PSD181: Phosphatidylserine decarboxylase (n-C18:1) | H+ + Phosphatidylserine (dioctadec-11-enoyl, n-C18:1) -> CO2 + Phosphatidylethanolamine (dioctadec-11-enoyl, n-C18:1) | cytosol | 4.1.1.65 | WP_019953123.1 | -
PAPA181: Phosphatidate phosphatase (n-C18:1) | H2O + 1,2-dioctadec-11-enoyl-sn-glycerol 3-phosphate -> 1,2-Diacyl-sn-glycerol (dioctadec-11-enoyl, n-C18:1) + Phosphate | cytosol | - | - | -